Reactions with no subsystem in Ogataea polymorpha (part 4 of 10)
Subsystem of BIOMASS (hanpo-GEM), a genome-scale metabolic model of Ogataea polymorpha. It holds 1404 reactions and 300 genes.

463. sucrose glucohydrolase, EC 3.2.1.10
   H2O + sucrose ⇌ D-fructose + D-glucose  (cytoplasm)
   Genes: Hanpo2_15360
   Note: Included by getModelFromHomology

464. Probable metabolite transport protein YBR241C
   D-fructose [cytoplasm] ⇌ D-fructose [vacuole]
   Genes: Hanpo2_16292 or Hanpo2_16292
   Note: Included by getModelFromHomology

465. glucose transport, vacuolar
   D-glucose [cytoplasm] ⇌ D-glucose [vacuole]
   Genes: Hanpo2_16292 or Hanpo2_16292
   Note: Included by getModelFromHomology

466. ATP:D-glucose 6-phosphotransferase, EC 2.7.1.1
   ATP + D-glucose → ADP + D-glucose 6-phosphate  (cytoplasm)
   Genes: Hanpo2_51058 or Hanpo2_99403
   Note: Included by getModelFromHomology

467. D-glucose 6-phosphate transport
   D-glucose 6-phosphate [extracellular] ⇌ D-glucose 6-phosphate [cytoplasm]
   Note: Modeling reaction required for intercellular transport, gene unknown

468. Isomaltose 6-alpha-D-glucanohydrolase, EC 3.2.1.10
   H2O + Isomaltose ⇌ D-glucose + alpha-D-Glucose  (cytoplasm)
   Genes: Hanpo2_15360
   Note: Included by getModelFromHomology

469. Dextrin 6-alpha-D-glucanohydrolase, EC 3.2.1.10
   2 H2O + Dextrin ⇌ 2 D-glucose  (cytoplasm)
   Genes: Hanpo2_15360
   Note: Included by getModelFromHomology

470. Oligo-1,6-glucosidase IMA2 (EC 3.2.1.10) (Alpha-glucosidase) (Isomaltase 2)
   H2O + Starch ⇌ 2 alpha-D-Glucose  (cytoplasm)
   Genes: Hanpo2_15360
   Note: Included by getModelFromHomology

471. Iron sulfur cluster assembly protein 2, mitochondrial (Iron sulfur cluster scaffold protein 2)
   S-sulfanyl-[L-cysteine desulfurase] + [disordered-form [Fe-S] cluster scaffold protein] → S-sulfanyl-[cysteine desulfurase]-[disordered-form scaffold protein] complex  (mitochondrion)
   Genes: Hanpo2_15515 or Hanpo2_15515
   Note: Included by getModelFromHomology

472. thiosulfate:cyanide sulfurtranserase, EC 2.8.1.1, 2.8.1.-
   hydrogen cyanide + thiosulfate ⇌ H+ + sulphite + thiocyanate  (mitochondrion)
   Genes: Hanpo2_6244 or Hanpo2_41532 or Hanpo2_41532
   Note: Included by getModelFromHomology

473. Magnesium transporter MRS2, mitochondrial (RNA-splicing protein MRS2)
   Mg(2+) [cytoplasm] ⇌ Mg(2+) [mitochondrion]
   Genes: Hanpo2_101135 or Hanpo2_83529 or Hanpo2_101135 or Hanpo2_83529
   Note: Included by getModelFromHomology

474. [1,4-(N-Acetyl-beta-D-glucosaminyl)]n glycanohydrolase, EC 3.2.1.14
   chitin + H2O ⇌ N-Acetyl-D-glucosamine  (cytoplasm)
   Genes: Hanpo2_17153
   Note: Included by getModelFromHomology

475. Polyphosphate phosphohydrolase, EC 3.6.1.10, 3.6.1.-, 3.6.1.11
   H2O + polyphosphate ⇌ H+ + 2 phosphate  (cytoplasm)
   Genes: Hanpo2_17427
   Note: Included by getModelFromHomology

476. Copper-transporting ATPase (EC 3.6.3.54) (Cu(2+)-ATPase)
   ATP [cytoplasm] + H2O [cytoplasm] + Cu2(+) [cytoplasm] → ADP [cytoplasm] + H+ [cytoplasm] + phosphate [cytoplasm] + Cu2(+) [Golgi]
   Genes: Hanpo2_17125
   Note: Included by getModelFromHomology

477. Iron-sulfur clusters transporter ATM1, mitochondrial
   ATP [mitochondrion] + H2O [mitochondrion] + porphyrin [mitochondrion] ⇌ ADP [mitochondrion] + H+ [mitochondrion] + phosphate [mitochondrion] + porphyrin [cytoplasm]
   Genes: Hanpo2_81796
   Note: Included by getModelFromHomology

478. (R)-mevalonate transport
   (R)-mevalonate [extracellular] ⇌ (R)-mevalonate [cytoplasm]
   Note: Modeling reaction required for intercellular transport, gene unknown

479. (R,R)-butanediol transport
   (R,R)-2,3-butanediol [cytoplasm] ⇌ (R,R)-2,3-butanediol [extracellular]
   Note: Modeling reaction required for intercellular transport, gene unknown

480. 2-methylbutyl transport
   2-methylbutyl acetate [cytoplasm] → 2-methylbutyl acetate [extracellular]
   Note: Modeling reaction required for intercellular transport, gene unknown

481. 5-formyltetrahydrofolic acid transport
   5-formyltetrahydrofolic acid [extracellular] ⇌ 5-formyltetrahydrofolic acid [cytoplasm]
   Note: Modeling reaction required for intercellular transport, gene unknown

482. 5-formyltetrahydrofolate:10-formyltetrahydrofolate isomerase
   5-formyltetrahydrofolic acid + ATP + H2O → 10-formyl-THF + ADP + H+ + phosphate  (cytoplasm)
   Genes: Hanpo2_88534
   Note: Included by getModelFromHomology

483. acetic ester transport
   ethyl acetate [cytoplasm] → ethyl acetate [extracellular]
   Note: Modeling reaction required for intercellular transport, gene unknown

484. ethanolamine transport
   ethanolamine [extracellular] ⇌ ethanolamine [cytoplasm]
   Note: Modeling reaction required for intercellular transport, gene unknown

485. folic acid transport
   folate [extracellular] ⇌ folate [cytoplasm]
   Note: Modeling reaction required for intercellular transport, gene unknown

486. glycogen vacuolar 'transport' via autophagy
   glycogen [cytoplasm] → glycogen [vacuole]
   Note: Modeling reaction required for intercellular transport, gene unknown

487. isoamyl acetate transport
   isoamyl acetate [cytoplasm] → isoamyl acetate [extracellular]
   Note: Modeling reaction required for intercellular transport, gene unknown

488. isobutyl acetate transport
   isobutyl acetate [cytoplasm] → isobutyl acetate [extracellular]
   Note: Modeling reaction required for intercellular transport, gene unknown

489. isopentenyl diphosphate transport
   isopentenyl diphosphate [cytoplasm] ⇌ isopentenyl diphosphate [mitochondrion]
   Note: Modeling reaction required for intercellular transport, gene unknown

490. pentaprenyl diphosphate transport
   pentaprenyl diphosphate [cytoplasm] ⇌ pentaprenyl diphosphate [mitochondrion]
   Note: Modeling reaction required for intercellular transport, gene unknown

491. phenethyl acetate transport
   phenethyl acetate [cytoplasm] → phenethyl acetate [extracellular]
   Note: Modeling reaction required for intercellular transport, gene unknown

492. taurine transport
   taurine [cytoplasm] ⇌ taurine [extracellular]
   Note: Modeling reaction required for intercellular transport, gene unknown

493. (1->3)-beta-D-glucan transport
   (1->3)-beta-D-glucan [cell envelope] ⇌ (1->3)-beta-D-glucan [cytoplasm]
   Note: Modeling reaction required for intercellular transport, gene unknown

494. 1D-myo-inositol 1-phosphate transport
   1D-myo-inositol 1-phosphate [endoplasmic reticulum] ⇌ 1D-myo-inositol 1-phosphate [cytoplasm]
   Note: Modeling reaction required for intercellular transport, gene unknown

495. 2-dehydro-3-deoxy-D-arabino-heptonate7-phohsphate transport
   7-phospho-2-dehydro-3-deoxy-D-arabino-heptonic acid [cytoplasm] ⇌ 7-phospho-2-dehydro-3-deoxy-D-arabino-heptonic acid [mitochondrion]
   Note: Modeling reaction required for intercellular transport, gene unknown

496. 2-dehydropantoate transport
   2-dehydropantoate [cytoplasm] ⇌ 2-dehydropantoate [mitochondrion]
   Note: Modeling reaction required for intercellular transport, gene unknown

497. 2-isopropylmalate transport
   2-isopropylmalate [cytoplasm] ⇌ 2-isopropylmalate [extracellular]
   Note: Modeling reaction required for intercellular transport, gene unknown

498. 2-isopropylmalate transport
   2-isopropylmalate [cytoplasm] ⇌ 2-isopropylmalate [mitochondrion]
   Note: Modeling reaction required for intercellular transport, gene unknown

499. 2-methyl-1-butanol transport
   2-methylbutanol [cytoplasm] ⇌ 2-methylbutanol [extracellular]
   Note: Modeling reaction required for intercellular transport, gene unknown

500. 2-methyl-1-butanol transport
   2-methylbutanol [cytoplasm] ⇌ 2-methylbutanol [mitochondrion]
   Note: Modeling reaction required for intercellular transport, gene unknown

501. 2-methylbutanal transport
   2-methylbutanal [cytoplasm] ⇌ 2-methylbutanal [extracellular]
   Note: Modeling reaction required for intercellular transport, gene unknown

502. 2-methylbutanal transport
   2-methylbutanal [cytoplasm] ⇌ 2-methylbutanal [mitochondrion]
   Note: Modeling reaction required for intercellular transport, gene unknown

503. 2-methylpropanal transport
   isobutyraldehyde [cytoplasm] ⇌ isobutyraldehyde [extracellular]
   Note: Modeling reaction required for intercellular transport, gene unknown

504. 2-methylpropanal transport
   isobutyraldehyde [cytoplasm] ⇌ isobutyraldehyde [mitochondrion]
   Note: Modeling reaction required for intercellular transport, gene unknown

505. 2-phenylethanol transport
   2-phenylethanol [extracellular] ⇌ 2-phenylethanol [cytoplasm]
   Note: Modeling reaction required for intercellular transport, gene unknown

506. 2-phenylethanol transport
   2-phenylethanol [mitochondrion] ⇌ 2-phenylethanol [cytoplasm]
   Note: Modeling reaction required for intercellular transport, gene unknown

507. 3-carboxy-4-methyl-2-oxopentanoate transport
   (2S)-2-isopropyl-3-oxosuccinate [cytoplasm] ⇌ (2S)-2-isopropyl-3-oxosuccinate [mitochondrion]
   Note: Modeling reaction required for intercellular transport, gene unknown

508. 3-methyl-2-oxopentanoate transport
   (S)-3-methyl-2-oxopentanoate [cytoplasm] ⇌ (S)-3-methyl-2-oxopentanoate [mitochondrion]
   Note: Modeling reaction required for intercellular transport, gene unknown

509. 3-methylbutanal transport
   3-methylbutanal [cytoplasm] ⇌ 3-methylbutanal [extracellular]
   Note: Modeling reaction required for intercellular transport, gene unknown

510. 3-methylbutanal transport
   3-methylbutanal [cytoplasm] ⇌ 3-methylbutanal [mitochondrion]
   Note: Modeling reaction required for intercellular transport, gene unknown

511. 3-octaprenyl-4-hydroxybenzoate transport
   3-hexaprenyl-4-hydroxybenzoic acid [cytoplasm] ⇌ 3-hexaprenyl-4-hydroxybenzoic acid [mitochondrion]
   Note: Modeling reaction required for intercellular transport, gene unknown

512. 4-aminobenzoate transport
   4-aminobenzoate [cytoplasm] ⇌ 4-aminobenzoate [extracellular]
   Note: Modeling reaction required for intercellular transport, gene unknown

513. 4-aminobenzoate transport
   4-aminobenzoate [cytoplasm] ⇌ 4-aminobenzoate [mitochondrion]
   Note: Modeling reaction required for intercellular transport, gene unknown

514. 4-hydroxy-2-oxoglutarate transport
   4-hydroxy-2-oxoglutarate [cytoplasm] ⇌ 4-hydroxy-2-oxoglutarate [mitochondrion]
   Note: Modeling reaction required for intercellular transport, gene unknown

515. 4-hydroxy-2-oxoglutarate transport
   4-hydroxy-2-oxoglutarate [cytoplasm] ⇌ 4-hydroxy-2-oxoglutarate [peroxisome]
   Note: Modeling reaction required for intercellular transport, gene unknown

516. 4-hydroxybenzoate transport
   4-hydroxybenzoate [cytoplasm] ⇌ 4-hydroxybenzoate [mitochondrion]
   Note: Modeling reaction required for intercellular transport, gene unknown

517. 7,8-diaminononanoate transport
   7,8-diaminononanoate [extracellular] ⇌ 7,8-diaminononanoate [cytoplasm]
   Note: Modeling reaction required for intercellular transport, gene unknown

518. acetaldehyde transport
   acetaldehyde [mitochondrion] ⇌ acetaldehyde [cytoplasm]
   Note: Modeling reaction required for intercellular transport, gene unknown

519. acetaldehyde transport
   acetaldehyde [extracellular] ⇌ acetaldehyde [cytoplasm]
   Note: Modeling reaction required for intercellular transport, gene unknown

520. acetyl-CoA transport
   acetyl-CoA [cytoplasm] ⇌ acetyl-CoA [nucleus]
   Note: Modeling reaction required for intercellular transport, gene unknown

521. acetylcarnitine transport
   O-acetylcarnitine [peroxisome] → O-acetylcarnitine [cytoplasm]
   Note: Modeling reaction required for intercellular transport, gene unknown

522. carnithine-acetylcarnithine carrier
   (R)-carnitine [mitochondrion] + O-acetylcarnitine [cytoplasm] → (R)-carnitine [cytoplasm] + O-acetylcarnitine [mitochondrion]
   Genes: Hanpo2_74631
   Note: Included by getModelFromHomology

523. O-acetylcarnintine transport into mitochondria
   O-acetylcarnitine [cytoplasm] → O-acetylcarnitine [mitochondrion]
   Note: Modeling reaction required for intercellular transport, gene unknown

524. adenosine 3',5'-bisphosphate transport
   adenosine 3',5'-bismonophosphate [cytoplasm] ⇌ adenosine 3',5'-bismonophosphate [mitochondrion]
   Note: Modeling reaction required for intercellular transport, gene unknown

525. ADP transport
   ADP [cytoplasm] ⇌ ADP [nucleus]
   Note: Modeling reaction required for intercellular transport, gene unknown

526. ADP transport
   ADP [cytoplasm] ⇌ ADP [endoplasmic reticulum]
   Note: Modeling reaction required for intercellular transport, gene unknown

527. AMP transport
   AMP [nucleus] ⇌ AMP [cytoplasm]
   Note: Modeling reaction required for intercellular transport, gene unknown

528. ATP diffusion
   ATP [cytoplasm] ⇌ ATP [nucleus]
   Note: Modeling reaction required for intercellular transport, gene unknown

529. ATP transport
   ATP [cytoplasm] ⇌ ATP [endoplasmic reticulum]
   Note: Modeling reaction required for intercellular transport, gene unknown

530. CDP transport
   CDP [cytoplasm] ⇌ CDP [nucleus]
   Note: Modeling reaction required for intercellular transport, gene unknown

531. ceramide transport
   ceramide-1 (C24) [Golgi] ⇌ ceramide-1 (C24) [endoplasmic reticulum]
   Note: Modeling reaction required for intercellular transport, gene unknown

532. ceramide-1 hydroxylase (24C), EC 1.-.-.-
   ceramide-1 (C24) + H+ + NADPH + oxygen → ceramide-2' (C24) + H2O + NADP(+)  (endoplasmic reticulum)
   Genes: Hanpo2_15994
   Note: Included by getModelFromHomology

533. ceramide-2' (sphinganine:n-C24:0OH) transport
   ceramide-2' (C24) [endoplasmic reticulum] ⇌ ceramide-2' (C24) [Golgi]
   Note: Modeling reaction required for intercellular transport, gene unknown

534. IPC synthase (PI (1-16:0, 2-16:1) ceramide-2' (C24)), EC 2.-.-.-
   ceramide-2' (C24) [Golgi] + 1-phosphatidyl-1D-myo-inositol (1-16:0, 2-16:1) [Golgi membrane] → inositol-P-ceramide B' (C24) [Golgi] + diglyceride (1-16:0, 2-16:1) [Golgi membrane]
   Genes: (Hanpo2_16688 and Hanpo2_16414) or Hanpo2_16571 or Hanpo2_41957
   Note: Included by getModelFromHomology

535. IPC transport
   inositol-P-ceramide B' (C24) [Golgi] ⇌ inositol-P-ceramide B' (C24) [endoplasmic reticulum]
   Note: Modeling reaction required for intercellular transport, gene unknown

536. diglyceride (1-16:0, 2-16:1) transport, ER membrane-Golgi membrane
   diglyceride (1-16:0, 2-16:1) [endoplasmic reticulum membrane] ⇌ diglyceride (1-16:0, 2-16:1) [Golgi membrane]
   Note: Modeling reaction required for intercellular transport, gene unknown

537. IPC synthase (PI (1-16:1, 2-16:1) ceramide-2' (C24)), EC 2.-.-.-
   ceramide-2' (C24) [Golgi] + 1-phosphatidyl-1D-myo-inositol (1-16:1, 2-16:1) [Golgi membrane] → inositol-P-ceramide B' (C24) [Golgi] + diglyceride (1-16:1, 2-16:1) [Golgi membrane]
   Genes: (Hanpo2_16688 and Hanpo2_16414) or Hanpo2_16571 or Hanpo2_41957
   Note: Included by getModelFromHomology

538. diglyceride (1-16:1, 2-16:1) transport, ER membrane-Golgi membrane
   diglyceride (1-16:1, 2-16:1) [endoplasmic reticulum membrane] ⇌ diglyceride (1-16:1, 2-16:1) [Golgi membrane]
   Note: Modeling reaction required for intercellular transport, gene unknown

539. IPC synthase (PI (1-18:0, 2-16:1) ceramide-2' (C24)), EC 2.-.-.-
   ceramide-2' (C24) [Golgi] + 1-phosphatidyl-1D-myo-inositol (1-18:0, 2-16:1) [Golgi membrane] → inositol-P-ceramide B' (C24) [Golgi] + diglyceride (1-18:0, 2-16:1) [Golgi membrane]
   Genes: (Hanpo2_16688 and Hanpo2_16414) or Hanpo2_16571 or Hanpo2_41957
   Note: Included by getModelFromHomology

540. diglyceride (1-18:0, 2-16:1) transport, ER membrane-Golgi membrane
   diglyceride (1-18:0, 2-16:1) [endoplasmic reticulum membrane] ⇌ diglyceride (1-18:0, 2-16:1) [Golgi membrane]
   Note: Modeling reaction required for intercellular transport, gene unknown

541. IPC synthase (PI (1-18:1, 2-16:1) ceramide-2' (C24)), EC 2.-.-.-
   ceramide-2' (C24) [Golgi] + 1-phosphatidyl-1D-myo-inositol (1-18:1, 2-16:1) [Golgi membrane] → inositol-P-ceramide B' (C24) [Golgi] + diglyceride (1-18:1, 2-16:1) [Golgi membrane]
   Genes: (Hanpo2_16688 and Hanpo2_16414) or Hanpo2_16571 or Hanpo2_41957
   Note: Included by getModelFromHomology

542. diglyceride (1-18:1, 2-16:1) transport, ER membrane-Golgi membrane
   diglyceride (1-18:1, 2-16:1) [endoplasmic reticulum membrane] ⇌ diglyceride (1-18:1, 2-16:1) [Golgi membrane]
   Note: Modeling reaction required for intercellular transport, gene unknown

543. IPC synthase (PI (1-16:0, 2-18:1) ceramide-2' (C24)), EC 2.-.-.-
   ceramide-2' (C24) [Golgi] + 1-phosphatidyl-1D-myo-inositol (1-16:0, 2-18:1) [Golgi membrane] → inositol-P-ceramide B' (C24) [Golgi] + diglyceride (1-16:0, 2-18:1) [Golgi membrane]
   Genes: (Hanpo2_16688 and Hanpo2_16414) or Hanpo2_16571 or Hanpo2_41957
   Note: Included by getModelFromHomology

544. diglyceride (1-16:0, 2-18:1) transport, ER membrane-Golgi membrane
   diglyceride (1-16:0, 2-18:1) [endoplasmic reticulum membrane] ⇌ diglyceride (1-16:0, 2-18:1) [Golgi membrane]
   Note: Modeling reaction required for intercellular transport, gene unknown

545. IPC synthase (PI (1-16:1, 2-18:1) ceramide-2' (C24)), EC 2.-.-.-
   ceramide-2' (C24) [Golgi] + 1-phosphatidyl-1D-myo-inositol (1-16:1, 2-18:1) [Golgi membrane] → inositol-P-ceramide B' (C24) [Golgi] + diglyceride (1-16:1, 2-18:1) [Golgi membrane]
   Genes: (Hanpo2_16688 and Hanpo2_16414) or Hanpo2_16571 or Hanpo2_41957
   Note: Included by getModelFromHomology

546. diglyceride (1-16:1, 2-18:1) transport, ER membrane-Golgi membrane
   diglyceride (1-16:1, 2-18:1) [endoplasmic reticulum membrane] ⇌ diglyceride (1-16:1, 2-18:1) [Golgi membrane]
   Note: Modeling reaction required for intercellular transport, gene unknown

547. IPC synthase (PI (1-18:0, 2-18:1) ceramide-2' (C24)), EC 2.-.-.-
   ceramide-2' (C24) [Golgi] + 1-phosphatidyl-1D-myo-inositol (1-18:0, 2-18:1) [Golgi membrane] → inositol-P-ceramide B' (C24) [Golgi] + diglyceride (1-18:0, 2-18:1) [Golgi membrane]
   Genes: (Hanpo2_16688 and Hanpo2_16414) or Hanpo2_16571 or Hanpo2_41957
   Note: Included by getModelFromHomology

548. diglyceride (1-18:0, 2-18:1) transport, ER membrane-Golgi membrane
   diglyceride (1-18:0, 2-18:1) [endoplasmic reticulum membrane] ⇌ diglyceride (1-18:0, 2-18:1) [Golgi membrane]
   Note: Modeling reaction required for intercellular transport, gene unknown

549. IPC synthase (PI (1-18:1, 2-18:1) ceramide-2' (C24)), EC 2.-.-.-
   ceramide-2' (C24) [Golgi] + 1-phosphatidyl-1D-myo-inositol (1-18:1, 2-18:1) [Golgi membrane] → inositol-P-ceramide B' (C24) [Golgi] + diglyceride (1-18:1, 2-18:1) [Golgi membrane]
   Genes: (Hanpo2_16688 and Hanpo2_16414) or Hanpo2_16571 or Hanpo2_41957
   Note: Included by getModelFromHomology

550. diglyceride (1-18:1, 2-18:1) transport, ER membrane-Golgi membrane
   diglyceride (1-18:1, 2-18:1) [endoplasmic reticulum membrane] ⇌ diglyceride (1-18:1, 2-18:1) [Golgi membrane]
   Note: Modeling reaction required for intercellular transport, gene unknown

551. ceramide transport
   ceramide-2 (C24) [Golgi] ⇌ ceramide-2 (C24) [endoplasmic reticulum]
   Note: Modeling reaction required for intercellular transport, gene unknown

552. ceramide-3 synthase (24C), EC 1.-.-.-
   ceramide-2 (C24) + H+ + NADPH + oxygen → ceramide-3 (C24) + H2O + NADP(+)  (endoplasmic reticulum)
   Genes: Hanpo2_15994
   Note: Included by getModelFromHomology

553. ceramide-4 synthase (24C), EC 1.-.-.-
   ceramide-3 (C24) + H+ + NADPH + oxygen → ceramide-4 (C24) + H2O + NADP(+)  (endoplasmic reticulum)
   Genes: Hanpo2_15994
   Note: Included by getModelFromHomology

554. ceramide transport
   ceramide-4 (C24) [Golgi] ⇌ ceramide-4 (C24) [endoplasmic reticulum]
   Note: Modeling reaction required for intercellular transport, gene unknown

555. ceramide-3 (Phytosphingosine:n-C24:0OH) transport
   ceramide-3 (C24) [endoplasmic reticulum] ⇌ ceramide-3 (C24) [Golgi]
   Note: Modeling reaction required for intercellular transport, gene unknown

556. IPC synthase (PI (1-16:0, 2-16:1) ceramide-3 (C24)), EC 2.-.-.-
   ceramide-3 (C24) [Golgi] + 1-phosphatidyl-1D-myo-inositol (1-16:0, 2-16:1) [Golgi membrane] → inositol-P-ceramide C (C24) [Golgi] + diglyceride (1-16:0, 2-16:1) [Golgi membrane]
   Genes: (Hanpo2_16688 and Hanpo2_16414) or Hanpo2_16571 or Hanpo2_41957
   Note: Included by getModelFromHomology

557. IPC transport
   inositol-P-ceramide C (C24) [Golgi] ⇌ inositol-P-ceramide C (C24) [endoplasmic reticulum]
   Note: Modeling reaction required for intercellular transport, gene unknown

558. IPC synthase (PI (1-16:1, 2-16:1) ceramide-3 (C24)), EC 2.-.-.-
   ceramide-3 (C24) [Golgi] + 1-phosphatidyl-1D-myo-inositol (1-16:1, 2-16:1) [Golgi membrane] → inositol-P-ceramide C (C24) [Golgi] + diglyceride (1-16:1, 2-16:1) [Golgi membrane]
   Genes: (Hanpo2_16688 and Hanpo2_16414) or Hanpo2_16571 or Hanpo2_41957
   Note: Included by getModelFromHomology

559. IPC synthase (PI (1-18:0, 2-16:1) ceramide-3 (C24)), EC 2.-.-.-
   ceramide-3 (C24) [Golgi] + 1-phosphatidyl-1D-myo-inositol (1-18:0, 2-16:1) [Golgi membrane] → inositol-P-ceramide C (C24) [Golgi] + diglyceride (1-18:0, 2-16:1) [Golgi membrane]
   Genes: (Hanpo2_16688 and Hanpo2_16414) or Hanpo2_16571 or Hanpo2_41957
   Note: Included by getModelFromHomology

560. IPC synthase (PI (1-18:1, 2-16:1) ceramide-3 (C24)), EC 2.-.-.-
   ceramide-3 (C24) [Golgi] + 1-phosphatidyl-1D-myo-inositol (1-18:1, 2-16:1) [Golgi membrane] → inositol-P-ceramide C (C24) [Golgi] + diglyceride (1-18:1, 2-16:1) [Golgi membrane]
   Genes: (Hanpo2_16688 and Hanpo2_16414) or Hanpo2_16571 or Hanpo2_41957
   Note: Included by getModelFromHomology

561. IPC synthase (PI (1-16:0, 2-18:1) ceramide-3 (C24)), EC 2.-.-.-
   ceramide-3 (C24) [Golgi] + 1-phosphatidyl-1D-myo-inositol (1-16:0, 2-18:1) [Golgi membrane] → inositol-P-ceramide C (C24) [Golgi] + diglyceride (1-16:0, 2-18:1) [Golgi membrane]
   Genes: (Hanpo2_16688 and Hanpo2_16414) or Hanpo2_16571 or Hanpo2_41957
   Note: Included by getModelFromHomology

562. IPC synthase (PI (1-16:1, 2-18:1) ceramide-3 (C24)), EC 2.-.-.-
   ceramide-3 (C24) [Golgi] + 1-phosphatidyl-1D-myo-inositol (1-16:1, 2-18:1) [Golgi membrane] → inositol-P-ceramide C (C24) [Golgi] + diglyceride (1-16:1, 2-18:1) [Golgi membrane]
   Genes: (Hanpo2_16688 and Hanpo2_16414) or Hanpo2_16571 or Hanpo2_41957
   Note: Included by getModelFromHomology

563. IPC synthase (PI (1-18:0, 2-18:1) ceramide-3 (C24)), EC 2.-.-.-
   ceramide-3 (C24) [Golgi] + 1-phosphatidyl-1D-myo-inositol (1-18:0, 2-18:1) [Golgi membrane] → inositol-P-ceramide C (C24) [Golgi] + diglyceride (1-18:0, 2-18:1) [Golgi membrane]
   Genes: (Hanpo2_16688 and Hanpo2_16414) or Hanpo2_16571 or Hanpo2_41957
   Note: Included by getModelFromHomology

564. IPC synthase (PI (1-18:1, 2-18:1) ceramide-3 (C24)), EC 2.-.-.-
   ceramide-3 (C24) [Golgi] + 1-phosphatidyl-1D-myo-inositol (1-18:1, 2-18:1) [Golgi membrane] → inositol-P-ceramide C (C24) [Golgi] + diglyceride (1-18:1, 2-18:1) [Golgi membrane]
   Genes: (Hanpo2_16688 and Hanpo2_16414) or Hanpo2_16571 or Hanpo2_41957
   Note: Included by getModelFromHomology

565. ceramide transport
   ceramide-1 (C26) [Golgi] ⇌ ceramide-1 (C26) [endoplasmic reticulum]
   Note: Modeling reaction required for intercellular transport, gene unknown

566. ceramide-1 hydroxylase (26C), EC 1.-.-.-
   ceramide-1 (C26) + H+ + NADPH + oxygen → ceramide-2' (C26) + H2O + NADP(+)  (endoplasmic reticulum)
   Genes: Hanpo2_15994
   Note: Included by getModelFromHomology

567. ceramide-2' (sphinganine:n-C26:0OH) transport
   ceramide-2' (C26) [endoplasmic reticulum] ⇌ ceramide-2' (C26) [Golgi]
   Note: Modeling reaction required for intercellular transport, gene unknown

568. IPC synthase (PI (1-16:0, 2-16:1) ceramide-2' (C26)), EC 2.-.-.-
   ceramide-2' (C26) [Golgi] + 1-phosphatidyl-1D-myo-inositol (1-16:0, 2-16:1) [Golgi membrane] → inositol-P-ceramide B' (C26) [Golgi] + diglyceride (1-16:0, 2-16:1) [Golgi membrane]
   Genes: (Hanpo2_16688 and Hanpo2_16414) or Hanpo2_16571 or Hanpo2_41957
   Note: Included by getModelFromHomology

569. IPC transport
   inositol-P-ceramide B' (C26) [Golgi] ⇌ inositol-P-ceramide B' (C26) [endoplasmic reticulum]
   Note: Modeling reaction required for intercellular transport, gene unknown

570. IPC synthase (PI (1-16:1, 2-16:1) ceramide-2' (C26)), EC 2.-.-.-
   ceramide-2' (C26) [Golgi] + 1-phosphatidyl-1D-myo-inositol (1-16:1, 2-16:1) [Golgi membrane] → inositol-P-ceramide B' (C26) [Golgi] + diglyceride (1-16:1, 2-16:1) [Golgi membrane]
   Genes: (Hanpo2_16688 and Hanpo2_16414) or Hanpo2_16571 or Hanpo2_41957
   Note: Included by getModelFromHomology

571. IPC synthase (PI (1-18:0, 2-16:1) ceramide-2' (C26)), EC 2.-.-.-
   ceramide-2' (C26) [Golgi] + 1-phosphatidyl-1D-myo-inositol (1-18:0, 2-16:1) [Golgi membrane] → inositol-P-ceramide B' (C26) [Golgi] + diglyceride (1-18:0, 2-16:1) [Golgi membrane]
   Genes: (Hanpo2_16688 and Hanpo2_16414) or Hanpo2_16571 or Hanpo2_41957
   Note: Included by getModelFromHomology

572. IPC synthase (PI (1-18:1, 2-16:1) ceramide-2' (C26)), EC 2.-.-.-
   ceramide-2' (C26) [Golgi] + 1-phosphatidyl-1D-myo-inositol (1-18:1, 2-16:1) [Golgi membrane] → inositol-P-ceramide B' (C26) [Golgi] + diglyceride (1-18:1, 2-16:1) [Golgi membrane]
   Genes: (Hanpo2_16688 and Hanpo2_16414) or Hanpo2_16571 or Hanpo2_41957
   Note: Included by getModelFromHomology

573. IPC synthase (PI (1-16:0, 2-18:1) ceramide-2' (C26)), EC 2.-.-.-
   ceramide-2' (C26) [Golgi] + 1-phosphatidyl-1D-myo-inositol (1-16:0, 2-18:1) [Golgi membrane] → inositol-P-ceramide B' (C26) [Golgi] + diglyceride (1-16:0, 2-18:1) [Golgi membrane]
   Genes: (Hanpo2_16688 and Hanpo2_16414) or Hanpo2_16571 or Hanpo2_41957
   Note: Included by getModelFromHomology

574. IPC synthase (PI (1-16:1, 2-18:1) ceramide-2' (C26)), EC 2.-.-.-
   ceramide-2' (C26) [Golgi] + 1-phosphatidyl-1D-myo-inositol (1-16:1, 2-18:1) [Golgi membrane] → inositol-P-ceramide B' (C26) [Golgi] + diglyceride (1-16:1, 2-18:1) [Golgi membrane]
   Genes: (Hanpo2_16688 and Hanpo2_16414) or Hanpo2_16571 or Hanpo2_41957
   Note: Included by getModelFromHomology

575. IPC synthase (PI (1-18:0, 2-18:1) ceramide-2' (C26)), EC 2.-.-.-
   ceramide-2' (C26) [Golgi] + 1-phosphatidyl-1D-myo-inositol (1-18:0, 2-18:1) [Golgi membrane] → inositol-P-ceramide B' (C26) [Golgi] + diglyceride (1-18:0, 2-18:1) [Golgi membrane]
   Genes: (Hanpo2_16688 and Hanpo2_16414) or Hanpo2_16571 or Hanpo2_41957
   Note: Included by getModelFromHomology

576. IPC synthase (PI (1-18:1, 2-18:1) ceramide-2' (C26)), EC 2.-.-.-
   ceramide-2' (C26) [Golgi] + 1-phosphatidyl-1D-myo-inositol (1-18:1, 2-18:1) [Golgi membrane] → inositol-P-ceramide B' (C26) [Golgi] + diglyceride (1-18:1, 2-18:1) [Golgi membrane]
   Genes: (Hanpo2_16688 and Hanpo2_16414) or Hanpo2_16571 or Hanpo2_41957
   Note: Included by getModelFromHomology

577. ceramide transport
   ceramide-2 (C26) [Golgi] ⇌ ceramide-2 (C26) [endoplasmic reticulum]
   Note: Modeling reaction required for intercellular transport, gene unknown

578. ceramide-3 synthase (26C), EC 1.-.-.-
   ceramide-2 (C26) + H+ + NADPH + oxygen → ceramide-3 (C26) + H2O + NADP(+)  (endoplasmic reticulum)
   Genes: Hanpo2_15994
   Note: Included by getModelFromHomology

579. ceramide-4 synthase (26C), EC 1.-.-.-
   ceramide-3 (C26) + H+ + NADPH + oxygen → ceramide-4 (C26) + H2O + NADP(+)  (endoplasmic reticulum)
   Genes: Hanpo2_15994
   Note: Included by getModelFromHomology

580. ceramide transport
   ceramide-4 (C26) [Golgi] ⇌ ceramide-4 (C26) [endoplasmic reticulum]
   Note: Modeling reaction required for intercellular transport, gene unknown

581. ceramide-3 (Phytosphingosine:n-C26:0OH) transport
   ceramide-3 (C26) [endoplasmic reticulum] ⇌ ceramide-3 (C26) [Golgi]
   Note: Modeling reaction required for intercellular transport, gene unknown

582. IPC synthase (PI (1-16:0, 2-16:1) ceramide-3 (C26)), EC 2.-.-.-
   ceramide-3 (C26) [Golgi] + 1-phosphatidyl-1D-myo-inositol (1-16:0, 2-16:1) [Golgi membrane] → inositol-P-ceramide C (C26) [Golgi] + diglyceride (1-16:0, 2-16:1) [Golgi membrane]
   Genes: (Hanpo2_16688 and Hanpo2_16414) or Hanpo2_16571 or Hanpo2_41957
   Note: Included by getModelFromHomology

583. IPC transport
   inositol-P-ceramide C (C26) [Golgi] ⇌ inositol-P-ceramide C (C26) [endoplasmic reticulum]
   Note: Modeling reaction required for intercellular transport, gene unknown

584. IPC synthase (PI (1-16:1, 2-16:1) ceramide-3 (C26)), EC 2.-.-.-
   ceramide-3 (C26) [Golgi] + 1-phosphatidyl-1D-myo-inositol (1-16:1, 2-16:1) [Golgi membrane] → inositol-P-ceramide C (C26) [Golgi] + diglyceride (1-16:1, 2-16:1) [Golgi membrane]
   Genes: (Hanpo2_16688 and Hanpo2_16414) or Hanpo2_16571 or Hanpo2_41957
   Note: Included by getModelFromHomology

585. IPC synthase (PI (1-18:0, 2-16:1) ceramide-3 (C26)), EC 2.-.-.-
   ceramide-3 (C26) [Golgi] + 1-phosphatidyl-1D-myo-inositol (1-18:0, 2-16:1) [Golgi membrane] → inositol-P-ceramide C (C26) [Golgi] + diglyceride (1-18:0, 2-16:1) [Golgi membrane]
   Genes: (Hanpo2_16688 and Hanpo2_16414) or Hanpo2_16571 or Hanpo2_41957
   Note: Included by getModelFromHomology

586. IPC synthase (PI (1-18:1, 2-16:1) ceramide-3 (C26)), EC 2.-.-.-
   ceramide-3 (C26) [Golgi] + 1-phosphatidyl-1D-myo-inositol (1-18:1, 2-16:1) [Golgi membrane] → inositol-P-ceramide C (C26) [Golgi] + diglyceride (1-18:1, 2-16:1) [Golgi membrane]
   Genes: (Hanpo2_16688 and Hanpo2_16414) or Hanpo2_16571 or Hanpo2_41957
   Note: Included by getModelFromHomology

587. IPC synthase (PI (1-16:0, 2-18:1) ceramide-3 (C26)), EC 2.-.-.-
   ceramide-3 (C26) [Golgi] + 1-phosphatidyl-1D-myo-inositol (1-16:0, 2-18:1) [Golgi membrane] → inositol-P-ceramide C (C26) [Golgi] + diglyceride (1-16:0, 2-18:1) [Golgi membrane]
   Genes: (Hanpo2_16688 and Hanpo2_16414) or Hanpo2_16571 or Hanpo2_41957
   Note: Included by getModelFromHomology

588. IPC synthase (PI (1-16:1, 2-18:1) ceramide-3 (C26)), EC 2.-.-.-
   ceramide-3 (C26) [Golgi] + 1-phosphatidyl-1D-myo-inositol (1-16:1, 2-18:1) [Golgi membrane] → inositol-P-ceramide C (C26) [Golgi] + diglyceride (1-16:1, 2-18:1) [Golgi membrane]
   Genes: (Hanpo2_16688 and Hanpo2_16414) or Hanpo2_16571 or Hanpo2_41957
   Note: Included by getModelFromHomology

589. IPC synthase (PI (1-18:0, 2-18:1) ceramide-3 (C26)), EC 2.-.-.-
   ceramide-3 (C26) [Golgi] + 1-phosphatidyl-1D-myo-inositol (1-18:0, 2-18:1) [Golgi membrane] → inositol-P-ceramide C (C26) [Golgi] + diglyceride (1-18:0, 2-18:1) [Golgi membrane]
   Genes: (Hanpo2_16688 and Hanpo2_16414) or Hanpo2_16571 or Hanpo2_41957
   Note: Included by getModelFromHomology

590. IPC synthase (PI (1-18:1, 2-18:1) ceramide-3 (C26)), EC 2.-.-.-
   ceramide-3 (C26) [Golgi] + 1-phosphatidyl-1D-myo-inositol (1-18:1, 2-18:1) [Golgi membrane] → inositol-P-ceramide C (C26) [Golgi] + diglyceride (1-18:1, 2-18:1) [Golgi membrane]
   Genes: (Hanpo2_16688 and Hanpo2_16414) or Hanpo2_16571 or Hanpo2_41957
   Note: Included by getModelFromHomology

591. choline transport
   choline [cell envelope] ⇌ choline [cytoplasm]
   Note: Modeling reaction required for intercellular transport, gene unknown

592. Protein PNS1 (pH nine-sensitive protein 1)
   choline [cytoplasm] ⇌ choline [extracellular]
   Genes: Hanpo2_40273 or Hanpo2_46514
   Note: Included by getModelFromHomology

593. CO2 transport
   carbon dioxide [cytoplasm] ⇌ carbon dioxide [endoplasmic reticulum]
   Note: Modeling reaction required for intercellular transport, gene unknown

594. CO2 transport
   carbon dioxide [nucleus] ⇌ carbon dioxide [cytoplasm]
   Note: Modeling reaction required for intercellular transport, gene unknown

595. CO2 transport
   carbon dioxide [cytoplasm] ⇌ carbon dioxide [peroxisome]
   Note: Modeling reaction required for intercellular transport, gene unknown

596. CO2 transport
   carbon dioxide [cytoplasm] ⇌ carbon dioxide [mitochondrion]
   Note: Modeling reaction required for intercellular transport, gene unknown

597. CO2 transport
   carbon dioxide [cytoplasm] ⇌ carbon dioxide [extracellular]
   Note: Modeling reaction required for intercellular transport, gene unknown

598. coenzyme A transport
   coenzyme A [cytoplasm] ⇌ coenzyme A [endoplasmic reticulum]
   Note: Modeling reaction required for intercellular transport, gene unknown

599. coenzyme A transport
   coenzyme A [cytoplasm] ⇌ coenzyme A [nucleus]
   Note: Modeling reaction required for intercellular transport, gene unknown

600. coenzyme A transport
   coenzyme A [peroxisome] ⇌ coenzyme A [cytoplasm]
   Note: Modeling reaction required for intercellular transport, gene unknown

601. D-arabinose transport
   D-arabinose [extracellular] ⇌ D-arabinose [cytoplasm]
   Note: Modeling reaction required for intercellular transport, gene unknown

602. D-arabinose 1-dehydrogenase (NAD), EC 1.1.1.116
   D-arabinose + NAD → D-arabinono-1,4-lactone + H+ + NADH  (cytoplasm)
   Genes: Hanpo2_94637
   Note: Included by getModelFromHomology

603. D-erythrose 4-phosphate transport
   D-erythrose 4-phosphate [cytoplasm] ⇌ D-erythrose 4-phosphate [mitochondrion]
   Note: Modeling reaction required for intercellular transport, gene unknown

604. D-sorbitol transport
   D-glucitol [extracellular] ⇌ D-glucitol [cytoplasm]
   Note: Modeling reaction required for intercellular transport, gene unknown

605. D-xylose transport
   D-xylose [extracellular] ⇌ D-xylose [cytoplasm]
   Note: Modeling reaction required for intercellular transport, gene unknown

606. dCDP transport
   dCDP [cytoplasm] ⇌ dCDP [nucleus]
   Note: Modeling reaction required for intercellular transport, gene unknown

607. deamino-NAD+ diffusion
   deamido-NAD(+) [cytoplasm] ⇌ deamido-NAD(+) [nucleus]
   Note: Modeling reaction required for intercellular transport, gene unknown

608. deoxyadenosine transport
   2'-deoxyadenosine [extracellular] → 2'-deoxyadenosine [cytoplasm]
   Note: Modeling reaction required for intercellular transport, gene unknown

609. deoxycytidine transport
   deoxycytidine [extracellular] → deoxycytidine [cytoplasm]
   Note: Modeling reaction required for intercellular transport, gene unknown

610. deoxyguanosine transport
   2'-deoxyguanosine [extracellular] → 2'-deoxyguanosine [cytoplasm]
   Note: Modeling reaction required for intercellular transport, gene unknown

611. deoxyinosine transport
   2'-deoxyinosine [extracellular] → 2'-deoxyinosine [cytoplasm]
   Note: Modeling reaction required for intercellular transport, gene unknown

612. deoxyuridine transport
   2'-deoxyuridine [extracellular] → 2'-deoxyuridine [cytoplasm]
   Note: Modeling reaction required for intercellular transport, gene unknown

613. dGDP transport
   dGDP [cytoplasm] ⇌ dGDP [nucleus]
   Note: Modeling reaction required for intercellular transport, gene unknown

614. dihydrofolate transport
   dihydrofolic acid [cytoplasm] ⇌ dihydrofolic acid [mitochondrion]
   Note: Modeling reaction required for intercellular transport, gene unknown

615. dihydropteroate transport
   7,8-dihydropteroate [cytoplasm] ⇌ 7,8-dihydropteroate [mitochondrion]
   Note: Modeling reaction required for intercellular transport, gene unknown

616. dihydroxyacetone phosphate transport
   dihydroxyacetone phosphate [mitochondrion] ⇌ dihydroxyacetone phosphate [cytoplasm]
   Note: Modeling reaction required for intercellular transport, gene unknown

617. dihydroxyacetone phosphate transport, cytoplasm-ER membrane
   dihydroxyacetone phosphate [cytoplasm] ⇌ dihydroxyacetone phosphate [endoplasmic reticulum membrane]
   Note: Modeling reaction required for intercellular transport, gene unknown

618. dihydroxyacetone phosphate transport, cytoplasm-lipid particle
   dihydroxyacetone phosphate [cytoplasm] ⇌ dihydroxyacetone phosphate [lipid particle]
   Note: Modeling reaction required for intercellular transport, gene unknown

619. diphosphate transport
   diphosphate [cytoplasm] ⇌ diphosphate [peroxisome]
   Note: Modeling reaction required for intercellular transport, gene unknown

620. dolichol phosphate transport
   dolichyl phosphate [cytoplasm] ⇌ dolichyl phosphate [endoplasmic reticulum]
   Note: Modeling reaction required for intercellular transport, gene unknown